Gut microbiome atlas model msp_1391: Reactions with no subsystem (part 2 of 2)
Organism: unclassified Phascolarctobacterium (metagenomic species pangenome msp_1391)
316 reactions.

157. Phosphatidylcholine 1-acylhydrolase, EC 3.1.1.32
   H2O + Lecithin → Carboxylic acid + H+ + 3-Lysolecithin  (cytosol)

158. (S)-2-Hydroxy-acid:oxygen 2-oxidoreductase, EC 1.1.3.15
   O2 + (S)-2-Hydroxyacid → H2O2 + 2-Oxo acid  (cytosol)

159. rxn05778, EC 1.4.1.1, 1.4.1.2, 1.4.1.3, 1.4.1.4, 1.4.1.5, 1.4.1.7, 1.4.1.8, 1.4.1.9, 1.4.1.10, 1.4.1.12, 1.4.1.15, 1.4.1.19, 1.4.1.20
   NADH + NH3 + 2-Oxo acid → H2O + NAD + alpha-Amino acid  (cytosol)

160. rxn05779, EC 1.4.1.1, 1.4.1.2, 1.4.1.3, 1.4.1.4, 1.4.1.5, 1.4.1.7, 1.4.1.8, 1.4.1.9, 1.4.1.10, 1.4.1.12, 1.4.1.15, 1.4.1.19, 1.4.1.20
   NADPH + NH3 + 2-Oxo acid → H2O + NADP + alpha-Amino acid  (cytosol)

161. 2,3-Dimethylmalate pyruvate-lyase, EC 4.1.3.32
   (2R,3S)-2,3-Dimethylmalate → Pyruvate + Propionate  (cytosol)

162. triacylglycerol acylhydrolase, EC 3.1.1.3, 3.1.1.34, 3.1.1.79
   H2O + Triglyceride → Carboxylic acid + H+ + 1,2-Diacyl-sn-glycerol  (cytosol)

163. 1,2-Diacyl-sn-glycerol acylhydrolase, EC 3.1.1.3
   H2O + 1,2-Diacyl-sn-glycerol → Carboxylic acid + H+ + 2-Glyceride  (cytosol)

164. acyl-[acyl-carrier-protein]:NAD+ oxidoreductase, EC 1.3.1.9
   NADH + H+ + trans-2,3-Dehydroacyl-[acyl-carrier protein] → NAD + Acyl-[acyl-carrier protein]  (cytosol)

165. NADH:ubiquinone oxidoreductase, EC 1.6.5.3
   NADH + H+ + Q → NAD + QH2  (cytosol)

166. rxn06285, EC 2.1.1.72
   S-Adenosyl-L-methionine + DNA adenine → S-Adenosyl-homocysteine + H+ + DNA 6-methylaminopurine  (cytosol)

167. alpha-L-fucoside fucohydrolase, EC 3.2.1.51
   H2O + alpha-L-Fucoside → Alcohol + L-Fucose  (cytosol)

168. rxn06394, EC 3.2.1.18
   H2O + GM3 → Neu5Ac + LacCer  (cytosol)

169. 5,10-Methylenetetrahydrofolate:tRNA-UpsiC, EC 2.1.1.74
   5-10-Methylenetetrahydrofolate + FADH2 + tRNA UpsiC → FAD + Tetrahydrofolate + tRNA TpsiC  (cytosol)

170. tRNA-guanine:queuine tRNA-ribosyltransferase, EC 2.4.2.29
   Base Q + tRNA guanine → H+ + Guanine + tRNA queuine  (cytosol)

171. Monoamide of a dicarboxylic acid amidohydrolase, EC 3.5.1.3
   H2O + Monoamide of a dicarboxylic acid → NH3 + Dicarboxylate  (cytosol)

172. S-(2-Hydroxyacyl)glutathione hydrolase, EC 3.1.2.6
   H2O + S-(2-Hydroxyacyl)glutathione → GSH + 2-Hydroxy carboxylate  (cytosol)

173. (5-Glutamyl)-peptide:amino-acid 5-glutamyltransferase, EC 2.3.2.2
   H+ + Amino acid + (5-L-Glutamyl)-peptide ⇌ Peptide + 5-L-Glutamyl amino acid  (cytosol)

174. (5-Glutamyl)-peptide:amino-acid 5-glutamyltransferase, EC 2.3.2.2
   H+ + Se-Methylselenocysteine + (5-L-Glutamyl)-peptide ⇌ 5-L-Glutamyl-Se-methylselenocysteine + Peptide  (cytosol)

175. Aminoacyl-tRNA aminoacylhydrolase, EC 3.1.1.29
   H2O + N-Substituted aminoacyl-tRNA → H+ + tRNA + N-Substituted amino acid  (cytosol)

176. 2'-Deoxyribonucleoside triphosphate:oxydized-thioredoxin, EC 1.17.4.2
   Ribonucleoside triphosphate + trdrd → H2O + 2'-Deoxyribonucleoside triphosphate + trdox  (cytosol)

177. rxn06752, EC 3.2.1.18
   H2O + GM2 → Neu5Ac + GA2  (cytosol)

178. beta-D-Galactosyl-1,4-beta-D-glucosylceramide, EC 3.2.1.52
   H2O + GA2 → N-Acetyl-D-chondrosamine + LacCer  (cytosol)

179. rxn06760, EC 3.2.1.18
   H2O + GD1a → Neu5Ac + GM1  (cytosol)

180. rxn06889, EC 1.1.1.1
   cis-3-Chloro-2-propene-1-ol → 2 H+ + cis-3-Chloroallyl aldehyde  (cytosol)

181. rubredoxin:superoxide oxidoreductase, EC 1.15.1.2
   2 H+ + O2- + Reduced rubredoxin ⇌ H2O2 + Oxidized rubredoxin  (cytosol)

182. N-carbamoyl-L-amino acid amidohydrolase, EC 3.5.1.87
   H2O + H+ + N-Carbamoyl-L-amino acid ⇌ CO2 + NH3 + L-Amino acid  (cytosol)

183. rxn07056, EC 3.5.1.1, 3.5.1.2, 3.5.1.3, 3.5.1.4, 3.5.1.5, 3.5.1.6, 3.5.1.12, 3.5.1.19, 3.5.1.20, 3.5.1.29, 3.5.1.30, 3.5.1.35, 3.5.1.38, 3.5.1.42, 3.5.1.43, 3.5.1.44
   H2O + Amide → NH3 + Carboxylic acid  (cytosol)

184. rxn07059, EC 3.5.3.5, 3.5.3.6, 3.5.3.9, 3.5.3.12, 3.5.3.13
   NH3 + Amide → H2O + H+ + Amidines  (cytosol)

185. 3-oxoacyl-[acyl-carrier-protein] reductase (n-C12:1), EC 1.1.1.100
   NADPH + H+ + 3-oxo-cis-dodec-5-enoyl-[acyl-carrier protein] → NADP + (R)-3-hydroxy-cis-dodec-5-enoyl-[acyl-carrier protein]  (cytosol)

186. 3-oxoacyl-[acyl-carrier-protein] reductase (n-C14:1), EC 1.1.1.100
   NADPH + H+ + 3-oxo-cis-myristol-7-eoyl-[acyl-carrier protein] → NADP + (R)-3-hydroxy-cis-myristol-7-eoyl-[acyl-carrier protein]  (cytosol)

187. 3-oxoacyl-[acyl-carrier-protein] reductase (n-C16:1), EC 1.1.1.100
   NADPH + H+ + 3-oxo-cis-palm-9-eoyl-[acyl-carrier protein] → NADP + (R)-3-hydroxy-cis-palm-9-eoyl-[acyl-carrier protein]  (cytosol)

188. 3-oxoacyl-[acyl-carrier-protein] reductase (n-C18:0), EC 1.1.1.100
   NADPH + H+ + 3-Oxooctadecanoyl-[acyl-carrier protein] → NADP + R-3-Hydroxyoctadecanoyl-acyl-carrierprotein-  (cytosol)

189. 3-oxoacyl-[acyl-carrier-protein] reductase (n-C18:1), EC 1.1.1.100
   NADPH + H+ + 3-oxo-cis-vacc-11-enoyl-[acyl-carrier protein] → NADP + (R)-3-hydroxy-cis-vacc-11-enoyl-[acyl-carrier protein]  (cytosol)

190. 3-oxoacyl-[acyl-carrier-protein] reductase (n-C4:0), EC 1.1.1.100
   NADPH + H+ + Acetoacetyl-ACP → NADP + (R)-3-Hydroxyacyl-[acyl-carrier protein]  (cytosol)

191. Amylomaltase (maltohexaose), EC 2.4.1.25
   Maltose + Maltohexaose ⇌ D-Glucose + Maltoheptaose  (cytosol)

192. 4-amino-2-methyl-5-phosphomethylpyrimidine synthetase
   H2O + NAD + AIR → NADH + 2 Formate + 4 H+ + 4-Amino-5-phosphomethyl-2-methylpyrimidine  (cytosol)

193. Biotin synthase, EC 2.8.1.6
   S-Adenosyl-L-methionine + S + Dethiobiotin → L-Methionine + H+ + BIOT + 5'-Deoxyadenosine  (cytosol)

194. diacylglycerol kinase (n-C12:0), EC 2.7.1.107
   ATP + 1,2-Diacyl-sn-glycerol didodecanoyl → ADP + 1,2-didodecanoyl-sn-glycerol 3-phosphate  (cytosol)

195. Phospholipase A1 (phosphatidate, n-C12:0) (periplasm), EC 3.1.1.32
   H2O + 1,2-didodecanoyl-sn-glycerol 3-phosphate → H+ + ddca + 2-dodecanoyl-sn-glycerol 3-phosphate  (cytosol)

196. fatty-acid-CoA ligase (dodecanoate transport via vectoral Co-A coupling), EC 6.2.1.3
   ATP + CoA + H+ + ddca → PPi + AMP + Lauroyl-CoA  (cytosol)

197. diacylglycerol kinase (n-C14:0), EC 2.7.1.107
   ATP + 1,2-Diacyl-sn-glycerol ditetradecanoyl → ADP + 1,2-ditetradecanoyl-sn-glycerol 3-phosphate  (cytosol)

198. Phospholipase A1 (phosphatidate, n-C14:0) (periplasm), EC 3.1.1.32
   H2O + 1,2-ditetradecanoyl-sn-glycerol 3-phosphate → H+ + Myristic acid + 2-tetradecanoyl-sn-glycerol 3-phosphate  (cytosol)

199. diacylglycerol kinase (n-C14:1), EC 2.7.1.107
   ATP + 1,2-Diacyl-sn-glycerol ditetradec-7-enoyl → ADP + 1,2-ditetradec-7-enoyl-sn-glycerol 3-phosphate  (cytosol)

200. Phospholipase A1 (phosphatidate, n-C14:1) (periplasm), EC 3.1.1.32
   H2O + 1,2-ditetradec-7-enoyl-sn-glycerol 3-phosphate → H+ + tetradecenoate + 2-tetradec-7-enoyl-sn-glycerol 3-phosphate  (cytosol)

201. fatty-acid-CoA ligase (tetradecenoate transport via vectoral Co-A coupling), EC 6.2.1.3
   ATP + CoA + H+ + tetradecenoate → PPi + AMP + Tetradecenoyl-CoA  (cytosol)

202. diacylglycerol kinase (n-C16:0), EC 2.7.1.107
   ATP + 1,2-Diacyl-sn-glycerol dihexadecanoyl → ADP + 1,2-dihexadecanoyl-sn-glycerol 3-phosphate  (cytosol)

203. Phospholipase A1 (phosphatidate, n-C16:0) (periplasm), EC 3.1.1.32
   H2O + 1,2-dihexadecanoyl-sn-glycerol 3-phosphate → H+ + Palmitate + 2-hexadecanoyl-sn-glycerol 3-phosphate  (cytosol)

204. diacylglycerol kinase (n-C16:1), EC 2.7.1.107
   ATP + 1,2-Diacyl-sn-glycerol dihexadec-9-enoyl → ADP + 1,2-dihexadec-9-enoyl-sn-glycerol 3-phosphate  (cytosol)

205. Phospholipase A1 (phosphatidate, n-C16:1) (periplasm), EC 3.1.1.32
   H2O + 1,2-dihexadec-9-enoyl-sn-glycerol 3-phosphate → H+ + hexadecenoate + 2-hexadec-9-enoyl-sn-glycerol 3-phosphate  (cytosol)

206. fatty-acid-CoA ligase (hexadecenoate transport via vectoral Co-A coupling), EC 6.2.1.3
   ATP + CoA + H+ + hexadecenoate → PPi + AMP + Hexadecenoyl-CoA  (cytosol)

207. diacylglycerol kinase (n-C18:0), EC 2.7.1.107
   ATP + 1,2-Diacyl-sn-glycerol dioctadecanoyl → ADP + 1,2-dioctadecanoyl-sn-glycerol 3-phosphate  (cytosol)

208. Phospholipase A1 (phosphatidate, n-C18:0) (periplasm), EC 3.1.1.32
   H2O + 1,2-dioctadecanoyl-sn-glycerol 3-phosphate → H+ + ocdca + 2-octadecanoyl-sn-glycerol 3-phosphate  (cytosol)

209. fatty-acid-CoA ligase (octadecanoate transport via vectoral Co-A coupling), EC 6.2.1.3
   ATP + CoA + H+ + ocdca → PPi + AMP + strcoa  (cytosol)

210. diacylglycerol kinase (n-C18:1), EC 2.7.1.107
   ATP + 1,2-Diacyl-sn-glycerol dioctadec-11-enoyl → ADP + 1,2-dioctadec-11-enoyl-sn-glycerol 3-phosphate  (cytosol)

211. Phospholipase A1 (phosphatidate, n-C18:1) (periplasm), EC 3.1.1.32
   H2O + 1,2-dioctadec-11-enoyl-sn-glycerol 3-phosphate → H+ + octadecenoate + 2-octadec-11-enoyl-sn-glycerol 3-phosphate  (cytosol)

212. fatty-acid-CoA ligase (octadecenoate transport via vectoral Co-A coupling), EC 6.2.1.3
   ATP + CoA + H+ + octadecenoate → PPi + AMP + Octadecenoyl-CoA  (cytosol)

213. enoyl-[acyl-carrier-protein] reductase (NADH) (n-C12:1), EC 1.3.1.9
   NADH + H+ + trans-3-cis-5-dodecenoyl-[acyl-carrier protein] → NAD + cis-dodec-5-enoyl-[acyl-carrier protein]  (cytosol)

214. enoyl-[acyl-carrier-protein] reductase (NADH) (n-C14:1), EC 1.3.1.9
   NADH + H+ + trans-3-cis-7-myristoleoyl-[acyl-carrier protein] → NAD + Tetradecenoyl-ACP  (cytosol)

215. enoyl-[acyl-carrier-protein] reductase (NADH) (n-C16:1), EC 1.3.1.9
   NADH + H+ + trans-3-cis-9-palmitoleoyl-[acyl-carrier protein] → NAD + Hexadecenoyl-ACP  (cytosol)

216. glycerol-3-phosphate acyltransferase (C16:1), EC 2.3.1.15
   Glycerol-3-phosphate + Hexadecenoyl-ACP → ACP + 1-hexadec-9-enoyl-sn-glycerol 3-phosphate  (cytosol)

217. enoyl-[acyl-carrier-protein] reductase (NADH) (n-C18:0), EC 1.3.1.9
   NADH + H+ + trans-octadec-2-enoyl-[acyl-carrier protein] → NAD + Octadecanoyl-ACP  (cytosol)

218. glycerol-3-phosphate acyltransferase (C18:0), EC 2.3.1.15
   Glycerol-3-phosphate + Octadecanoyl-ACP → ACP + 1-octadecanoyl-sn-glycerol 3-phosphate  (cytosol)

219. enoyl-[acyl-carrier-protein] reductase (NADH) (n-C18:1), EC 1.3.1.9
   NADH + H+ + trans-3-cis-11-vacceoyl-[acyl-carrier protein] → NAD + Octadecenoyl-ACP  (cytosol)

220. fatty-acid-CoA ligase (decanoate transport via vectoral Co-A coupling), EC 6.2.1.3
   ATP + CoA + H+ + Decanoate → PPi + AMP + Decanoyl-CoA  (cytosol)

221. fatty-acid-CoA ligase (hexanoate transport via vectoral Co-A coupling), EC 6.2.1.3
   ATP + CoA + H+ + Hexanoate → PPi + AMP + Hexanoyl-CoA  (cytosol)

222. fatty-acid-CoA ligase (octanoate transport via vectoral Co-A coupling), EC 6.2.1.3
   ATP + CoA + H+ + octanoate → PPi + AMP + Octanoyl-CoA  (cytosol)

223. glycerol-3-phosphate acyltransferase (C12:0), EC 2.3.1.15
   Glycerol-3-phosphate + Dodecanoyl-ACP → ACP + 1-dodecanoyl-sn-glycerol 3-phosphate  (cytosol)

224. glycerol-3-phosphate acyltransferase (C14:0), EC 2.3.1.15
   Glycerol-3-phosphate + Myristoyl-ACP → ACP + 1-tetradecanoyl-sn-glycerol 3-phosphate  (cytosol)

225. glycerol-3-phosphate acyltransferase (C16:0), EC 2.3.1.15
   Glycerol-3-phosphate + Palmitoyl-ACP → ACP + 1-hexadecanoyl-sn-glycerol 3-phosphate  (cytosol)

226. glycogen synthase (ADPGlc), EC 2.4.1.21
   ADPglucose + glycogen(n-1) ⇌ ADP + Glycogen  (cytosol)

227. glycogen synthase (UDPGlc), EC 2.4.1.11
   UDP-glucose + glycogen(n-1) ⇌ UDP + Glycogen  (cytosol)

228. Lysyl-tRNA synthetase, EC 6.1.1.6
   ATP + L-Lysine + H+ + tRNA(Lys) → PPi + AMP + L-Lysine-tRNA (Lys)  (cytosol)

229. murein L,D-carboxypeptidase (murein5px4p) (periplasm), EC 3.4.17.13
   H2O + two disacharide linked murein units, pentapeptide crosslinked tetrapeptide (A2pm->D-ala) (middle of chain) ⇌ Ala-Ala + two disacharide linked murein units, tripeptide crosslinked tetrapeptide (A2pm->D-ala) (middle of chain)  (cytosol)

230. murein L,D-carboxypeptidase (murein5p5p) (periplasm), EC 3.4.17.13
   H2O + two linked disacharide pentapeptide murein units (uncrosslinked, middle of chain) ⇌ Ala-Ala + two linked disacharide pentapeptide and tripeptide murein units (uncrosslinked, middle of chain)  (cytosol)

231. 5'-nucleotidase (dIMP), EC 3.1.3.5
   H2O + dIMP → Phosphate + H+ + Deoxyinosine  (cytosol)

232. phosphoadenylyl-sulfate reductase (glutaredoxin), EC 1.8.4.8
   3-phosphoadenylylsulfate + glutaredoxin (reduced) → Adenosine 3-5-bisphosphate + Sulfite + glutaredoxin (oxidized)  (cytosol)

233. Adenosine 3',5'-bisphosphate 3'(2')-phosphohydrolase, EC 3.1.3.7
   H2O + Adenosine 3-5-bisphosphate → Phosphate + AMP + H+  (cytosol)

234. Phospholipase A1 (phosphatidylglycerol, n-C12:0) (periplasm), EC 3.1.1.32
   H2O + Phosphatidylglycerol didodecanoyl → H+ + ddca + 2-Acyl-sn-glycero-3-phosphoglycerol dodecanoyl  (cytosol)

235. Phospholipase A1 (phosphatidylglycerol, n-C14:0) (periplasm), EC 3.1.1.32
   H2O + Phosphatidylglycerol ditetradecanoyl → H+ + Myristic acid + 2-Acyl-sn-glycero-3-phosphoglycerol tetradecanoyl  (cytosol)

236. Phospholipase A1 (phosphatidylglycerol, n-C14:1) (periplasm), EC 3.1.1.32
   H2O + Phosphatidylglycerol ditetradec-7-enoyl → H+ + tetradecenoate + 2-Acyl-sn-glycero-3-phosphoglycerol tetradec-7-enoyl  (cytosol)

237. Phospholipase A1 (phosphatidylglycerol, n-C16:0) (periplasm), EC 3.1.1.32
   H2O + Phosphatidylglycerol dihexadecanoyl → H+ + Palmitate + 2-Acyl-sn-glycero-3-phosphoglycerol hexadecanoyl  (cytosol)

238. Phospholipase A1 (phosphatidylglycerol, n-C16:1) (periplasm), EC 3.1.1.32
   H2O + Phosphatidylglycerol dihexadec-9-enoyl → H+ + hexadecenoate + 2-Acyl-sn-glycero-3-phosphoglycerol hexadec-9-enoyl  (cytosol)

239. Phospholipase A1 (phosphatidylglycerol, n-C18:0) (periplasm), EC 3.1.1.32
   H2O + Phosphatidylglycerol dioctadecanoyl → H+ + ocdca + 2-Acyl-sn-glycero-3-phosphoglycerol octadecanoyl  (cytosol)

240. Phospholipase A1 (phosphatidylglycerol, n-C18:1) (periplasm), EC 3.1.1.32
   H2O + Phosphatidylglycerol dioctadec-11-enoyl → H+ + octadecenoate + 2-Acyl-sn-glycero-3-phosphoglycerol octadec-11-enoyl  (cytosol)

241. polyphosphate kinase, EC 2.7.4.1
   ATP + Phosphate + H+ ⇌ ADP + PPi  (cytosol)

242. Phosphatidylserine decarboxylase (n-C12:0), EC 4.1.1.65
   2 H+ + phosphatidylserine didodecanoyl ⇌ CO2 + phosphatidylethanolamine didodecanoyl  (cytosol)

243. Phospholipase A1 (phosphatidylethanolamine, n-C12:0) (periplasm), EC 3.1.1.32
   H2O + phosphatidylethanolamine didodecanoyl → H+ + ddca + 2-Acyl-sn-glycero-3-phosphoethanolamine dodecanoyl  (cytosol)

244. Phosphatidylserine decarboxylase (n-C14:0), EC 4.1.1.65
   2 H+ + phosphatidylserine ditetradecanoyl ⇌ CO2 + phosphatidylethanolamine ditetradecanoyl  (cytosol)

245. Phospholipase A1 (phosphatidylethanolamine, n-C14:0) (periplasm), EC 3.1.1.32
   H2O + phosphatidylethanolamine ditetradecanoyl → H+ + Myristic acid + 2-Acyl-sn-glycero-3-phosphoethanolamine tetradecanoyl  (cytosol)

246. Phosphatidylserine decarboxylase (n-C14:1), EC 4.1.1.65
   2 H+ + phosphatidylserine ditetradec-7-enoyl ⇌ CO2 + phosphatidylethanolamine ditetradec-7-enoyl  (cytosol)

247. Phospholipase A1 (phosphatidylethanolamine, n-C14:1) (periplasm), EC 3.1.1.32
   H2O + phosphatidylethanolamine ditetradec-7-enoyl → H+ + tetradecenoate + 2-Acyl-sn-glycero-3-phosphoethanolamine tetradec-7-enoyl  (cytosol)

248. Phosphatidylserine decarboxylase (n-C16:0), EC 4.1.1.65
   2 H+ + phosphatidylserine dihexadecanoyl ⇌ CO2 + phosphatidylethanolamine dihexadecanoyl  (cytosol)

249. Phospholipase A1 (phosphatidylethanolamine, n-C16:0) (periplasm), EC 3.1.1.32
   H2O + phosphatidylethanolamine dihexadecanoyl → H+ + Palmitate + 2-Acyl-sn-glycero-3-phosphoethanolamine (n-C16:0)  (cytosol)

250. Phosphatidylserine decarboxylase (n-C16:1), EC 4.1.1.65
   2 H+ + phosphatidylserine dihexadec-9-enoyl ⇌ CO2 + phosphatidylethanolamine dihexadec-9enoyl  (cytosol)

251. Phospholipase A1 (phosphatidylethanolamine, n-C16:1) (periplasm), EC 3.1.1.32
   H2O + phosphatidylethanolamine dihexadec-9enoyl → H+ + hexadecenoate + 2-Acyl-sn-glycero-3-phosphoethanolamine hexadec-9-enoyl  (cytosol)

252. Phosphatidylserine decarboxylase (n-C18:0), EC 4.1.1.65
   2 H+ + phosphatidylserine dioctadecanoyl ⇌ CO2 + phosphatidylethanolamine dioctadecanoyl  (cytosol)

253. Phospholipase A1 (phosphatidylethanolamine, n-C18:0) (periplasm), EC 3.1.1.32
   H2O + phosphatidylethanolamine dioctadecanoyl → H+ + ocdca + 2-Acyl-sn-glycero-3-phosphoethanolamine (n-C18:0)  (cytosol)

254. Phosphatidylserine decarboxylase (n-C18:1), EC 4.1.1.65
   2 H+ + phosphatidylserine dioctadec-11-enoyl ⇌ CO2 + phosphatidylethanolamine dioctadec-11-enoyl  (cytosol)

255. Phospholipase A1 (phosphatidylethanolamine, n-C18:1) (periplasm), EC 3.1.1.32
   H2O + phosphatidylethanolamine dioctadec-11-enoyl → H+ + octadecenoate + 2-Acyl-sn-glycero-3-phosphoethanolamine octadec-11-enoyl  (cytosol)

256. UDP-N-acetyl-D-glucosamine pyrophosphohydrolase (periplasm), EC 3.6.1.45
   H2O + UDP-N-acetylglucosamine → UMP + N-Acetyl-D-glucosamine1-phosphate  (cytosol)

257. UDPgalactose pyrophosphohydrolase, EC 3.6.1.45
   H2O + UDP-galactose → UMP + D-Galactose 1-phosphate  (cytosol)

258. UDP-D-glucuronate pyrophosphohydrolase (periplasm), EC 3.6.1.45
   H2O + UDPglucuronate → UMP + D-Glucuronate 1-phosphate  (cytosol)

259. methyisocitrate lyase, mitochondrial, EC 4.1.3.30
   2-Methylcitrate → Pyruvate + Succinate  (cytosol)

260. fatty-acid--CoA ligase (n-C26:0), peroxisomal, EC 6.2.1.3
   ATP + CoA + H+ + hexacosanoate → PPi + AMP + Hexacosanoyl-CoA  (cytosol)

261. fatty-acid--CoA ligase (n-C24:0), peroxisomal, EC 6.2.1.3
   ATP + CoA + H+ + tetracosanoate → PPi + AMP + Lignoceroyl-CoA  (cytosol)

262. fatty-acid--CoA ligase (octadecynoate), EC 6.2.1.3
   ATP + CoA + H+ + octadecynoate → PPi + AMP + Octadecynoyl-CoA  (cytosol)

263. biotin synthase, EC 2.8.1.6
   S + Dethiobiotin → 2 H+ + BIOT  (cytosol)

264. cytosine 5-methyltransferase, EC 2.1.1.37
   S-Adenosyl-L-methionine + Cytosine → S-Adenosyl-homocysteine + H+ + 5-Methylcytosine  (cytosol)

265. alpha-amylase, EC 3.2.1.1
   Starch ⇌ Dextrin  (cytosol)

266. fatty-acid--CoA ligase (Iso-C16:1), EC 6.2.1.3
   ATP + CoA + Fatty acid (Iso-C16:1) → PPi + AMP + Iso-C16:1 CoA  (cytosol)

267. fatty-acid--CoA ligase (anteiso-C17:1), EC 6.2.1.3
   ATP + CoA + Fatty acid (Anteiso-C17:1) → PPi + AMP + Anteiso-C17:1 CoA  (cytosol)

268. fatty-acid--CoA ligase (Iso-C17:1), EC 6.2.1.3
   ATP + CoA + Fatty acid (Iso-C17:1) → PPi + AMP + Iso-C17:1 CoA  (cytosol)

269. dCMP deaminase (CMP), EC 3.5.4.12
   H2O + CMP + H+ → NH3 + UMP  (cytosol)

270. NAD kinase (dTTP), EC 2.7.1.23
   NAD + TTP → NADP + dTDP  (cytosol)

271. cob(I)alamin adenosyltransferase, EC 2.5.1.17
   H2O + ATP + Cbl ⇌ Phosphate + PPi + Calomide  (cytosol)

272. Phosphatidylserine decarboxylase (Ecoli), EC 4.1.1.65
   H+ + phosphatidylserine (Ecoli) → CO2 + Phosphatidylethanolamine (Ecoli)  (cytosol)

273. CDP-glycerol:poly(glycerophosphate) glycerophosphotransferase, EC 2.7.8.12
   45 CDPglycerol + N-Acetyl-beta-D-mannosaminyl-1,4-N-acetyl-D- glucosaminyldiphosphoundecaprenol → 45 CMP + Prenol-45n teichoic acid  (cytosol)

274. palmitoyl-glycerol-3-phosphate O-acyltransferase, EC 2.3.1.15
   Glycerol-3-phosphate + Palmitoyl-CoA → CoA + 1-hexadecanoyl-sn-glycerol 3-phosphate  (cytosol)

275. isoheptadecanoyl-phosphatidylserine decarboxylase, EC 4.1.1.65
   CO2 + Diisoheptadecanoylphosphatidylethanolamine → 2 H+ + Diisoheptadecanoylphosphatidylserine  (cytosol)

276. anteisoheptadecanoyl-phosphatidylserine decarboxylase, EC 4.1.1.65
   CO2 + Dianteisoheptadecanoylphosphatidylethanolamine → 2 H+ + Dianteisoheptadecanoylphosphatidylserine  (cytosol)

277. isotetradecanoyl-phosphatidylserine decarboxylase, EC 4.1.1.65
   CO2 + Diisotetradecanoylphosphatidylethanolamine → 2 H+ + Diisotetradecanoylphosphatidylserine  (cytosol)

278. isopentadecanoyl-phosphatidylserine decarboxylase, EC 4.1.1.65
   CO2 + Diisopentadecanoylphosphatidylethanolamine → 2 H+ + Diisopentadecanoylphosphatidylserine  (cytosol)

279. anteisopentadecanoyl-phosphatidylserine decarboxylase, EC 4.1.1.65
   CO2 + Dianteisopentadecanoylphosphatidylethanolamine → 2 H+ + Dianteisopentadecanoylphosphatidylserine  (cytosol)

280. isohexadecanoyl-phosphatidylserine decarboxylase, EC 4.1.1.65
   CO2 + Diisohexadecanoylphosphatidylethanolamine → 2 H+ + Diisohexadecanoylphosphatidylserine  (cytosol)

281. isoheptadecanoyl-Diacylglycerol kinase, EC 2.7.1.107
   ATP + 1,2-Diisoheptadecanoyl-sn-glycerol → ADP + 1,2-diisoheptadecanoyl-sn-glycerol 3-phosphate  (cytosol)

282. anteisoheptadecanoyl-Diacylglycerol kinase, EC 2.7.1.107
   ATP + 1,2-Dianteisoheptadecanoyl-sn-glycerol → ADP + 1,2-dianteisoheptadecanoyl-sn-glycerol 3-phosphate  (cytosol)

283. isotetradecanoyl-Diacylglycerol kinase, EC 2.7.1.107
   ATP + 1,2-Diisotetradecanoyl-sn-glycerol → ADP + 1,2-diisotetradecanoyl-sn-glycerol 3-phosphate  (cytosol)

284. isopentadecanoyl-Diacylglycerol kinase, EC 2.7.1.107
   ATP + 1,2-Diisopentadecanoyl-sn-glycerol → ADP + 1,2-diisopentadecanoyl-sn-glycerol 3-phosphate  (cytosol)

285. anteisopentadecanoyl-Diacylglycerol kinase, EC 2.7.1.107
   ATP + 1,2-Dianteisopentadecanoyl-sn-glycerol → ADP + 1,2-dianteisopentadecanoyl-sn-glycerol 3-phosphate  (cytosol)

286. isohexadecanoyl-Diacylglycerol kinase, EC 2.7.1.107
   ATP + 1,2-Diisohexadecanoyl-sn-glycerol → ADP + 1,2-diisohexadecanoyl-sn-glycerol 3-phosphate  (cytosol)

287. palmitoyl-lipoteichoic acid synthesis (n=24), linked, unsubstituted, EC 2.7.8.12
   24 CDPglycerol + Diglucosyl-1,2 dipalmitoylglycerol → 24 CMP + Palmitoyllipoteichoic acid (n=24), linked, unsubstituted  (cytosol)

288. myristoyl-lipoteichoic acid synthesis (n=24), linked, unsubstituted, EC 2.7.8.12
   24 CDPglycerol + Diglucosyl-1,2 dimyristoylglycerol → 24 CMP + Myristoyllipoteichoic acid (n=24), linked, unsubstituted  (cytosol)

289. stearoyl-lipoteichoic acid synthesis (n=24), linked, unsubstituted, EC 2.7.8.12
   24 CDPglycerol + Diglucosyl-1,2 distearoylglycerol → 24 CMP + Stearoyllipoteichoic acid (n=24), linked, unsubstituted  (cytosol)

290. isoheptadecanoyl-lipoteichoic acid synthesis (n=24), linked, unsubstituted, EC 2.7.8.12
   24 CDPglycerol + Diglucosyl-1,2 diisoheptadecanoylglycerol → 24 CMP + Isoheptadecanoyllipoteichoic acid (n=24), linked, unsubstituted  (cytosol)

291. anteisoheptadecanoyl-lipoteichoic acid synthesis (n=24), linked, unsubstituted, EC 2.7.8.12
   24 CDPglycerol + Diglucosyl-1,2 dianteisoheptadecanoylglycerol → 24 CMP + Anteisoheptadecanoyllipoteichoic acid (n=24), linked, unsubstituted  (cytosol)

292. isotetradecanoyl-lipoteichoic acid synthesis (n=24), linked, unsubstituted, EC 2.7.8.12
   24 CDPglycerol + Diglucosyl-1,2 diisotetradecanoylglycerol → 24 CMP + Isotetradecanoyllipoteichoic acid (n=24), linked, unsubstituted  (cytosol)

293. isopentadecanoyl-lipoteichoic acid synthesis (n=24), linked, unsubstituted, EC 2.7.8.12
   24 CDPglycerol + Diglucosyl-1,2 diisopentadecanoylglycerol → 24 CMP + Isopentadecanoyllipoteichoic acid (n=24), linked, unsubstituted  (cytosol)

294. anteisopentadecanoyl-lipoteichoic acid synthesis (n=24), linked, unsubstituted, EC 2.7.8.12
   24 CDPglycerol + Diglucosyl-1,2 dianteisopentadecanoylglycerol → 24 CMP + Anteisopentadecanoyllipoteichoic acid (n=24), linked, unsubstituted  (cytosol)

295. isohexadecanoyl-lipoteichoic acid synthesis (n=24), linked, unsubstituted, EC 2.7.8.12
   24 CDPglycerol + Diglucosyl-1,2 diisohexadecanoylglycerol → 24 CMP + Isohexadecanoyllipoteichoic acid (n=24), linked, unsubstituted  (cytosol)

296. fatty-acid--CoA ligase (Iso-C14:0), EC 6.2.1.3
   ATP + CoA + H+ + fa1 → PPi + AMP + Iso-C14:0 CoA  (cytosol)

297. fatty-acid--CoA ligase (anteiso-C15:0), EC 6.2.1.3
   ATP + CoA + H+ + fa4 → PPi + AMP + Anteiso-C15:0 CoA  (cytosol)

298. fatty-acid--CoA ligase (Iso-C15:0), EC 6.2.1.3
   ATP + CoA + H+ + fa3 → PPi + AMP + Iso-C15:0 CoA  (cytosol)

299. fatty-acid--CoA ligase (Iso-C16:0), EC 6.2.1.3
   ATP + CoA + H+ + fa6 → PPi + AMP + Iso-C16:0 CoA  (cytosol)

300. fatty-acid--CoA ligase (anteiso-C17:0), EC 6.2.1.3
   ATP + CoA + H+ + fa12 → PPi + AMP + Anteiso-C17:0 CoA  (cytosol)

301. fatty-acid--CoA ligase (Iso-C17:0), EC 6.2.1.3
   ATP + CoA + H+ + fa11 → PPi + AMP + Iso-C17:0 CoA  (cytosol)

302. Ferrochelatase
   Protoporphyrin + Iron(II) mycobactin T ⇌ Heme + 2 H+ + mycobactin T  (cytosol)

303. ferrochelatase
   Fe2+ + Protoporphyrin ⇌ Heme + 2 H+  (cytosol)

304. Mycobactin Fe transfer
   Iron(II) mycobactin T ⇌ Fe2+ + mycobactin T  (cytosol)

305. S-Adenosyl-L-methionine:tRNA (guanine-N1-)-methyltransferase, EC 2.1.1.31
   S-Adenosyl-L-methionine + tRNA guanine → S-Adenosyl-homocysteine + H+ + tRNA containing N1-methylguanine  (cytosol)

306. S-Adenosyl-L-methionine:tRNA (guanine-N7-)-methyltransferase, EC 2.1.1.33
   S-Adenosyl-L-methionine + tRNA guanine → S-Adenosyl-homocysteine + tRNA containing N7-methylguanine  (cytosol)

307. 3-Hydroxybutyryl-CoA-hydratase
   H2O + Crotonyl-CoA ⇌ 3-Hydroxybutyryl-CoA  (cytosol)

308. 3-Hydroxybutyryl-CoA-reductase
   NAD + 3-Hydroxybutyryl-CoA ⇌ NADH + H+ + Acetoacetyl-CoA  (cytosol)

309. proline oxidase, EC 1.5.1.2
   L-Proline + Ubiquinone-8 → H+ + 1-Pyrroline-5-carboxylate + Ubiquinol-8  (cytosol)

310. Spermidine dehydrogenase
   4-Aminobutanal + 1,3-Propanediamine + FADH2 → H2O + FAD + Spermidine  (cytosol)

311. Peptidoglycan subunit synthesis
   2 Undecaprenyl-diphospho-N-acetylmuramoyl--N-acetylglucosamine-L-ala-D-glu-meso-2-6-diaminopimeloyl-D-ala-D-ala → 2 H+ + 2 Bactoprenyl diphosphate + two linked disacharide pentapeptide murein units (uncrosslinked, middle of chain)  (cytosol)

312. [enzyme]-S-sulfanylcysteine:tRNA-uridine sulfurtransferase(ATP-hydrolysing), EC 2.8.1.4
   ATP + tRNA uridine + C15812 ⇌ PPi + AMP + C15811 + tRNA containing s2U  (cytosol)

313. ATP:[protein]-L-tyrosine O-phosphotransferase (receptor-type), EC 2.7.10.1, 2.7.10.2, 2.7.12.1, 2.7.12.2
   ATP + Protein tyrosine → ADP + Protein tyrosine phosphate  (cytosol)

314. Protein-tyrosine-phosphate phosphohydrolase, EC 3.1.3.48
   H2O + Protein tyrosine phosphate → Phosphate + H+ + Protein tyrosine  (cytosol)

315. S-Adenosyl-L-methionine:protein-L-glutamate O-methyltransferase, EC 2.1.1.80
   S-Adenosyl-L-methionine + Protein glutamate → S-Adenosyl-homocysteine + Protein glutamate methyl ester  (cytosol)

316. Protein-L-glutamate-O4-methyl-ester acylhydrolase, EC 3.1.1.61
   H2O + Protein glutamate methyl ester ⇌ H+ + Methanol + Protein glutamate  (cytosol)